Pathway: Chloroalkane and chloroalkene degradation - Neisseria elongata
KEGG pathway nel00625
Organism: Neisseria elongata (Prokaryotes > Bacteria > Betaproteobacteria > Neisseria)
The steps and any description are KEGG's general ones. This genome's genes are matched to them by orthology.
Class: Metabolism > Xenobiotics biodegradation and metabolism

## Reactions
Chloroacetaldehyde => Chloroacetic acid. Chloroacetaldehyde + NAD+ + H2O <=> Chloroacetic acid + NADH + H+ (R05286, EC 1.2.1.3). Catalysed by aldehyde dehydrogenase (NAD+): NELON_09695.
trans-3-Chloro-2-propene-1-ol => trans-3-Chloroallyl aldehyde. trans-3-Chloro-2-propene-1-ol + NAD+ <=> trans-3-Chloroallyl aldehyde + NADH + H+ (R05233, EC 1.1.1.1). Catalysed by S-(hydroxymethyl)glutathione dehydrogenase / alcohol dehydrogenase: NELON_08170; alcohol dehydrogenase, propanol-preferring: adhP (NELON_09690).
trans-3-Chloroallyl aldehyde => trans-3-Chloroacrylic acid. trans-3-Chloroallyl aldehyde + H2O <=> trans-3-Chloroacrylic acid + 2 H+ (R05237, EC 1.2.1.3). Catalysed by aldehyde dehydrogenase (NAD+): NELON_09695.
cis-3-Chloro-2-propene-1-ol => cis-3-Chloroallyl aldehyde. cis-3-Chloro-2-propene-1-ol + NAD+ <=> cis-3-Chloroallyl aldehyde + NADH + H+ (R05234, EC 1.1.1.1). Catalysed by S-(hydroxymethyl)glutathione dehydrogenase / alcohol dehydrogenase: NELON_08170; alcohol dehydrogenase, propanol-preferring: adhP.
cis-3-Chloroallyl aldehyde => cis-3-Chloroacrylic acid. cis-3-Chloroallyl aldehyde + H2O <=> cis-3-Chloroacrylic acid + 2 H+ (R05238, EC 1.2.1.3). Catalysed by aldehyde dehydrogenase (NAD+): NELON_09695.
